Pathway: Selenocompound metabolism - Apis laboriosa (Himalayan honeybee)
KEGG pathway alab00450
Organism: Apis laboriosa (Himalayan honeybee) (Eukaryotes > Animals > Insects > Hymenoptera)
Projected from a reference pathway through KEGG orthologs, so not all of it need apply to this organism.
Class: Metabolism > Metabolism of other amino acids

## Reactions
* Hydrogen selenide => Selenophosphoric acid. ATP + Hydrogen selenide + H2O <=> AMP + Selenophosphoric acid + Orthophosphate (R03595, EC 2.7.9.3). Catalysed by selenide, water dikinase: Sps1 (122718244).
* O-Phosphoseryl-tRNA(Sec) + Selenophosphoric acid => L-Selenocysteinyl-tRNA(Sec). O-Phosphoseryl-tRNA(Sec) + Selenophosphoric acid + H2O <=> L-Selenocysteinyl-tRNA(Sec) + 2 Orthophosphate (R08224, EC 2.9.1.2). Catalysed by O-phospho-L-seryl-tRNASec:L-selenocysteinyl-tRNA synthase: SecS (122713699).
* Selenate => Adenylyl selenate. ATP + Selenate <=> Diphosphate + Adenylyl selenate (R04929, EC 2.7.7.4). Catalysed by 3'-phosphoadenosine 5'-phosphosulfate synthase: 122717333, Papss (122714201).
* Se-Methyl-L-selenocysteine => Methaneselenol. Se-Methyl-L-selenocysteine + H2O <=> Pyruvate + Ammonia + Methaneselenol (R09366, EC 4.4.1.1, 4.4.1.13). Catalysed by kynurenine---oxoglutarate transaminase / cysteine-S-conjugate beta-lyase / glutamine---phenylpyruvate transaminase: Kyat (122720220); cystathionine gamma-lyase: Cth (122720850).
* Se-Methyl-L-selenocysteine => Methylselenopyruvate. Se-Methyl-L-selenocysteine + 4-Methylthio-2-oxobutanoic acid <=> Methylselenopyruvate + L-Methionine (R09373, EC 2.6.1.-). Catalysed by kynurenine---oxoglutarate transaminase / cysteine-S-conjugate beta-lyase / glutamine---phenylpyruvate transaminase: Kyat.
* L-Selenocystathionine => Selenohomocysteine. L-Selenocystathionine + H2O <=> Selenohomocysteine + Ammonia + Pyruvate (R04941, EC 4.4.1.13). Catalysed by kynurenine---oxoglutarate transaminase / cysteine-S-conjugate beta-lyase / glutamine---phenylpyruvate transaminase: Kyat.
* L-Selenomethionine => Methaneselenol. L-Selenomethionine + H2O <=> Methaneselenol + Ammonia + 2-Oxobutanoate (R04770, EC 4.4.1.1). Catalysed by cystathionine gamma-lyase: Cth.
* L-Selenomethionine => Selenomethionyl-tRNA(Met). ATP + L-Selenomethionine + tRNA(Met) <=> AMP + Diphosphate + Selenomethionyl-tRNA(Met) (R04773, EC 6.1.1.10). Catalysed by methionyl-tRNA synthetase: MetRS (122715416), MetRS-m (122712957).
* Selenite => Hydrogen selenide. Hydrogen selenide + 3 NADP+ + 3 H2O <=> Selenite + 3 NADPH + 5 H+ (R03596, EC 1.8.1.9). Catalysed by thioredoxin reductase (NADPH): Trxr1 (122711980).
* Methylselenic acid => Methaneselenol. 2 NADPH + 2 H+ + Methylselenic acid <=> 2 NADP+ + 2 H2O + Methaneselenol (R09372, EC 1.8.1.9). Catalysed by thioredoxin reductase (NADPH): Trxr1.
